Organism: Alistipes shahii WAL 8301. Proteins placed by automatic annotation (unreviewed entries).

Sub-pathway: UDP from UMP (UMPK route)
Step 1 of 1: UMP kinase (EC 2.7.4.22). Genes: pyrH (AL1_10650, D4IKW6)
  UMP + ATP = UDP + ADP [RHEA:24400]

Sub-pathway: CTP from UDP
Step 2 of 2: CTP synthase (glutamine hydrolyzing) (EC 6.3.4.2). Genes: pyrG (AL1_14200, D4ILQ6)
  UTP + L-glutamine + ATP + H2O = CTP + L-glutamate + ADP + phosphate + 2 H(+) [RHEA:26426]
  UTP + NH4(+) + ATP = CTP + ADP + phosphate + 2 H(+) [RHEA:16597]
  L-glutamine + H2O = L-glutamate + NH4(+) [RHEA:15889]

Pathway: CTP biosynthesis via de novo pathway (pyrimidine metabolism) in Alistipes shahii WAL 8301.
